RNA processing > RNA surveillance > non-canonical RNA decapping and decay > decapping nuclease (DXO1)
Oryza alta, MapMan bin assignment (PLAZA 5.0)

Identifier: 16.4.3.1
Parent bin: RNA processing > RNA surveillance > non-canonical RNA decapping and decay

Genes assigned to this bin (2):
- GWHGAZTO034649
- GWHGAZTO083556
